A KEGG organism pathway
Organism: Phycodurus eques (leafy seadragon) (Eukaryotes > Animals > Fishes > other Teleostei)
Derived from the reference map by orthology, which does not show that the pathway is active here.

## Interactions and regulation (reference wiring, genes placed by orthology)
* Acetylcholine activates chrm3b group (chrm3b, chrm2a, chrm3a, chrm4a, chrm5a, chrm5b).
* L-Adrenaline/L-Noradrenaline activates adra1aa group (adra1aa, adra1d, adra2a, adra2b, adra2c, adra2db, adrb1, adrb2a, adrb3a, 133413879 [ADRA1A], 133407647 [ADRA1B], 133416366 [ADRA1B], 133410074 [ADRA2A], 133414932 [ADRA2C], 133414940 [ADRA2C]).
* Dopamine activates drd1b group (drd1b, drd2l, drd2a, drd3, drd4b, drd5a, 133407633 [DRD1], 133402860 [DRD4], 133395233 [DRD5]).
* pomca/133416734 [POMC] activates mc1r/mc2r/mc4r.
* f2 group (f2, plg, 133396169 [PRSS1_2_3], 133401364 [PRSS1_2_3], 133401366 [PRSS1_2_3], 133401734 [PRSS1_2_3], 133401735 [PRSS1_2_3], 133401954 [PRSS1_2_3], 133400611 [GZMA]) activates f2r group (f2r, f2rl1.1, f2rl2, 133413813 [F2R], 133413816 [F2RL1], 133413818 [F2RL2], si:ch211-132p1.2).
* uts2a/uts2d activates 133404545 [UTS2R].
* avp activates avpr1aa/avpr2aa/avpr2b.1.
* Anandamide/2-Arachidonoylglycerol activates cnr2.
* 2-Acetyl-1-alkyl-sn-glycero-3-phosphocholine activates ptafr.
* calca group (calca, adma, 133402817 [CALC], 133397385 [IAPP]) activates calcr group (calcr, calcrl2, calcrla, 133403061 [CALCRL]).
* crhb group (crhb, ucn1, ucn3l, 133409094 [UCN2_3]) activates crhr2/133417699 [CRHR1].
* Calcitonin activates calcr group.
* lypd6 activates chrna1 group (chrna1, chrna2b, chrna3, chrna5, chrna6, chrna11, chrnb1l, chrnb1, chrnb2, chrnb5a, chrnb3a, chrnb4, chrnd, chrne, chrng, 133410621 [CHRNA1], 133400112 [CHRNA4], 133407794 [CHRNA6], 133402043 [CHRNA7], 133403991 [CHRNA7], 133407392 [CHRNA7], 133416162 [CHRNA7], 133407808 [CHRNA9], 133407440 [CHRNB2], 133407393 [CHRNB3]).
* N-Acetylaspartylglutamate activates grin1b group (grin1b, grin1a, grin2aa, grin2bb, grin2ba, grin2ca, grin2da, grin2db, grin3a, grin3ba, 133417764 [GRIN2C]).
* 4-Aminobutanoate activates gabra5 group (gabra5, gabra4, gabra6a, gabra2a, gabra6b, gabra1, gabrb3, gabrb2a, gabrb1, gabrd, gabrg1, gabrg2, gabrp, gabrzb, gabrr2a, gabrr3a, gabrb4, 133407614 [GABRA], 133410283 [GABRA], 133416035 [GABRA], 133410266 [GABRB], 133416248 [GABRB], 133406444 [GABRG], 133410277 [GABRG], 133396475 [GABRR], 133413205 [GABRR]).
* Acetylcholine activates chrna1 group.
* Serotonin activates htr1aa group (htr1aa, htr1fa, htr1d, htr1b, htr2cl1, htr2b, htr2aa, htr4, htr5ab, htr7c, 133413787 [HTR1], 133404162 [HTR4], si:dkey-247m21.3).
* Histamine activates hrh1/hrh2b/133411766 [HRH3].
* prlh2 activates prlhr2a/si:dkey-202l22.3/133414108 [PRLHR].
* pmch/pmchl activates mchr1a/mchr2b.
* gnrh2/gnrh3 activates gnrhr4/133396149 [GNRHR]/133415530 [GNRHR].
* trh activates trhrb group (trhrb, trhr2, 133400937 [TRHR], 133401916 [TRHR], 133411719 [TRHR]).
* gcgb/133412710 [GCG] activates gcgrb/gcgra/133395237 [GCGR].
* gcgb/133412710 [GCG] activates 133418132 [GLP2R].
* ATP/UTP/ADP activates p2rx1 group (p2rx1, p2rx2, p2rx3a, p2rx5, 133413057 [P2RX3], 133405337 [P2RX5], 133400168 [P2RX7]).
* L-Glutamate activates gria1a group (gria1a, gria2b, gria4a, gria4b, grik1a, grik2, grik3, grik4, grik5, grid1a, grid2, grin1b, grin1a, grin2aa, grin2bb, grin2ba, grin2ca, grin2da, grin2db, grin3a, grin3ba, 133415612 [GRIA1], 133407804 [GRIA3], 133405523 [GRIK1], 133416798 [GRIK2], 133418191 [GRID1], 133417764 [GRIN2C]).
* L-Aspartate activates gria1a group.
* L-Cysteate activates gria1a group.
* L-Homocysteic acid activates gria1a group.
* agt activates agtr1b/agtr2.
* apln activates aplnra/aplnr2/aplnrb.
* npy/133402163 [NPY] activates npy8br group (npy8br, npy2rl, npy2r, npy7r, npy4r).
* npb/133415018 [NPB] activates npbwr2b.
* cga activates fshr.
* cga/133410105 [LHB] activates lhcgr.
* tshba/cga/133414769 [TSHB] activates tshr.
* gphb5 activates tshr.
* Melatonin activates mtnr1aa group (mtnr1aa, mtnr1c, mtnr1al, mtnr1ba, 133415575 [MTNR1B]).
* 1-Acyl-sn-glycerol 3-phosphate activates lpar1 group (lpar1, lpar2b, lpar3, 133408060 [LPAR4]).
* ghrh activates ghrhrl.
* pth1b activates pth1r/pth3r.
* adcyap1a/adcyap1b activates adcyap1r1a/133406468 [ADCYAP1R1].
* Glycine activates glra2/glra3/glrbb.
* beta-Alanine activates glra2/glra3/glrbb.
* Taurine activates glra2/glra3/glrbb.
* N-Arachidonyldopamine activates trpv1.
* nmbb activates nmbr/grpr.
* kng1 activates bdkrb2/bdkrb1.
* Bombesin activates nmbr/grpr.
* nts activates ntsr1.
* pomca group (pomca, pdyn, 133416734 [POMC], 133411649 [PENK]) activates oprd1b group (oprd1b, oprk1, oprm1, oprl1, 133396406 [OPRK1]).
* Morphine activates oprd1b group.
* Endomorphin-1/Endomorphin-2 activates oprd1b group.
* Prostaglandin E2 activates ptger1b group (ptger1b, ptger2a, ptger3, ptger4a, ptger4c, ptger4b, 133404231 [PTGER1], 133406074 [PTGER4]).
* Sphingosine 1-phosphate/Sphinganine 1-phosphate activates s1pr1 group (s1pr1, s1pr3a, s1pr2, s1pr4, s1pr5b, s1pr5a, 133413912 [S1PR3]).
* Leukotriene B4 activates ltb4r2b/si:dkey-148a17.6.
* vip activates 133411389 [VIPR1].
* N-Oleoyldopamine activates trpv1.
* Anandamide activates trpv1.
* Porphyrin activates tspo.
* Palmitoylethanolamide activates trpv1.
* c5 activates c5ar1.
* cckb/133401214 [CCK] activates cckbra/cckbrb/133397877 [CCKAR].
* oxt activates oxtra/133409072 [OXTR].
* sst5/sst1.2/133405380 [SST] activates sstr1b/133414773 [SSTR3].
* hcrt activates hcrtr2.
* Prostaglandin F2alpha activates ptgfr.
* Prostaglandin I2 activates ptgir.
* Thromboxane A2 activates tbxa2r.
* rln3b group (rln3b, rln1, rln3a, insl5a) activates rxfp1/133396160 [RXFP3]/133414777 [RXFP3].
* L-Glutamate/L-Aspartate/L-Cysteate activates grm1b group (grm1b, grm1a, grm2a, grm2b, grm3, grm5b, grm5a, grm6a, grm7, grm8a, 133409706 [GRM4], 133408358 [GRM6], 133402589 [GRM8]).
* smtla/gh1 activates ghra/ghrb/133405911 [GHR].
* Cortisol activates nr3c1/133415863 [NR3C1].
* Triiodothyronine/Thyroxine activates thrb/133395200 [THRA]/133414588 [THRA].
* edn1/edn3b activates ednraa group (ednraa, ednrba, 133407935 [EDNRB], 133410449 [EDNRB]).
* gal activates galr2b/133402145 [GALR1]/133402546 [GALR2].
* spx activates galr2b/133402145 [GALR1]/133402546 [GALR2].
* tac1/tac4/si:ch211-131k2.2 activates tacr1a.
* tac1 activates tacr2.
* tac3a activates tacr3a/133404051 [TACR3].
* Adenosine activates adora1b group (adora1b, adora2aa, adora2ab, adora2b, 133409310 [ADORA1]).
* ATP/UTP/ADP activates p2ry1 group (p2ry1, p2ry4, lpar6a, p2ry13, 133405352 [P2RY2], 133408873 [P2RY1], 133404803 [P2RY6], 133415774 [LPAR6], 133408060 [LPAR4], 133405377 [P2RY14]).
* Leukotriene C4/Leukotriene D4/Leukotriene E4 activates 133408089 [CYSLTR1].
* 4-Aminobutanoate activates gabbr1b group (gabbr1b, gabbr2, gabbr1a, gpr156, 133401860 [GABBR]).
* prl2/prl activates prlra.
* Progesterone activates pgrmc2/pgrmc1.
* Progesterone activates pgrmc2/pgrmc1.

## Genes
* 133396169: trypsin-like [K01312; EC 3.4.21.4]
* 133401364: trypsin-2-like [K01312; EC 3.4.21.4]
* 133401366: LOW QUALITY PROTEIN: trypsin-2-like [K01312; EC 3.4.21.4]
* 133401734: trypsin-3 [K01312; EC 3.4.21.4]
* 133401735: LOW QUALITY PROTEIN: cationic trypsin-3-like [K01312; EC 3.4.21.4]
* 133401954: trypsin-3-like [K01312; EC 3.4.21.4]
* f2 (133411321): prothrombin [K01313; EC 3.4.21.5]
* plg (133417104): plasminogen [K01315; EC 3.4.21.7]
* 133400611: granzyme A-like [K01352; EC 3.4.21.78]
* kng1 (133406592): kininogen-1 [K03898]
* f2r (133399843): proteinase-activated receptor 1 isoform X1 [K03914]
* 133413813: coagulation factor II (thrombin) receptor [K03914]
* bdkrb2 (133412779): B2 bradykinin receptor [K03916]
* bdkrb1 (133413000): B1 bradykinin receptor isoform X1 [K03916]
* 133403636: complement C3-like isoform X1 [K03990]
* c5 (133399617): LOW QUALITY PROTEIN: complement C5 [K03994]
* c5ar1 (133404767): C5a anaphylatoxin chemotactic receptor 1 [K04010]
* chrm3b (133417865): muscarinic acetylcholine receptor M1 [K04129]
* chrm2a (133397342): muscarinic acetylcholine receptor M2a [K04130]
* chrm3a (133410018): muscarinic acetylcholine receptor M3 [K04131]
* chrm4a (133405667): muscarinic acetylcholine receptor M4 [K04132]
* chrm5a (133412756): muscarinic acetylcholine receptor M5a [K04133]
* chrm5b (133417412): muscarinic acetylcholine receptor M5b [K04133]
* adra1aa (133399713): LOW QUALITY PROTEIN: adrenoceptor alpha 1Aa [K04135]
* 133413879: adrenergic receptor alpha-1A [K04135]
* 133407647: adrenergic receptor alpha-1B [K04136]
* 133416366: adrenergic receptor alpha-1B [K04136]
* adra1d (133404160): alpha-1A adrenergic receptor [K04137]
* adra2a (133403922): adrenergic receptor alpha-2A [K04138]
* 133410074: adrenergic receptor alpha-2A [K04138]
* adra2b (133399948): adrenergic receptor alpha-2B [K04139]
* adra2c (133404170): alpha-2C adrenergic receptor [K04140]
* adra2db (133407702): alpha-2Db adrenergic receptor [K04140]
* 133414932: alpha-2Db adrenergic receptor-like [K04140]
* 133414940: alpha-2Db adrenergic receptor-like [K04140]
* adrb1 (133417573): beta-1 adrenergic receptor [K04141]
* adrb2a (133407565): adrenoceptor beta 2, surface a [K04142]
* adrb3a (133399742): adrenoceptor beta 3a [K04143]
* 133407633: dopamine receptor D1 [K04144]
* drd1b (133416152): dopamine receptor D1b [K04144]
* drd2l (133401503): dopamine receptor D2 [K04145]
* drd2a (133404833): dopamine receptor D2 [K04145]
* drd3 (133396585): dopamine receptor D3 [K04146]
* 133402860: dopamine receptor D4 [K04147]
* drd4b (133414951): dopamine receptor D4 [K04147]
* hrh1 (133409023): LOW QUALITY PROTEIN: histamine H1 receptor [K04149]
* hrh2b (133416386): histamine receptor H2b [K04150]
* 133411766: LOW QUALITY PROTEIN: histamine H3 receptor [K04151]
* htr1aa (133400561): 5-hydroxytryptamine receptor 1 [K04153]
* htr1fa (133410462): 5-hydroxytryptamine receptor 1 [K04153]
* htr1d (133412610): 5-hydroxytryptamine receptor 1 [K04153]
* htr1b (133412737): 5-hydroxytryptamine receptor 1 [K04153]
* 133413787: 5-hydroxytryptamine receptor 1 [K04153]
* htr2cl1 (133397818): 5-hydroxytryptamine (serotonin) receptor 2C, G protein-coupled-like 1 [K04157]
* htr2b (133406213): 5-hydroxytryptamine receptor 2B [K04157]
* htr2aa (133411036): 5-hydroxytryptamine receptor 2A isoform X1 [K04157]
* 133404162: 5-hydroxytryptamine receptor 4 [K04160]
* htr4 (133407613): 5-hydroxytryptamine receptor 4 isoform X1 [K04160]
* si:dkey-247m21.3 (133413669): 5-hydroxytryptamine receptor 4 [K04160]
* htr5ab (133396729): 5-hydroxytryptamine (serotonin) receptor 5A, genome duplicate b [K04161]
* htr7c (133399490): 5-hydroxytryptamine receptor 7 [K04163]
* agtr1b (133396347): type-1 angiotensin II receptor [K04166]
* agtr2 (133407783): angiotensin II receptor type 2 [K04167]
* nmbr (133416671): neuromedin B receptor [K04168]
* grpr (133399309): gastrin-releasing peptide receptor [K04169]
* aplnra (133400506): apelin receptor [K04174]
* aplnr2 (133402565): apelin receptor [K04174]
* aplnrb (133413627): apelin receptor [K04174]
* 133397877: cholecystokinin A receptor [K04194]
* cckbra (133406032): cholecystokinin receptor-like [K04194]
* cckbrb (133410554): cholecystokinin receptor [K04194]
* ednraa (133403704): endothelin receptor type Aa isoform X1 [K04197]
* 133407935: endothelin receptor type B [K04198]
* 133410449: endothelin receptor type B [K04198]
* ednrba (133412038): endothelin receptor Ba [K04198]
* mc1r (133415237): melanocortin 1 receptor [K04199]
* mc2r (133401132): melanocortin 2 receptor [K04200]
* mc4r (133396343): melanocortin 4 receptor [K04202]
* npy8br (133399510): neuropeptide Y receptor type 1 [K04204]
* npy2rl (133397645): neuropeptide Y receptor type 2 [K04205]
* npy2r (133404254): neuropeptide Y receptor type 2 [K04205]
* npy7r (133407769): neuropeptide Y receptor type 2 [K04205]
* npy4r (133410091): neuropeptide Y receptor type 4 [K04206]
* ntsr1 (133412814): neurotensin receptor type 1 [K04211]
* oprd1b (133402180): delta-type opioid receptor [K04213]
* 133396406: kappa-type opioid receptor [K04214]
* oprk1 (133411981): kappa-type opioid receptor [K04214]
* oprm1 (133410079): mu-type opioid receptor [K04215]
* oprl1 (133407959): nociceptin receptor [K04216]
* sstr1b (133397922): somatostatin receptor 1 [K04217]
* 133414773: somatostatin receptor type 5-like [K04219]
* tacr1a (133399478): tachykinin receptor 1a [K04222]
* tacr2 (133396666): substance-K receptor isoform X1 [K04223]
* 133404051: tachykinin receptor 3 [K04224]
* tacr3a (133404096): tachykinin receptor 3a [K04224]
* avpr1aa (133403234): arginine vasopressin receptor 1Aa [K04226]
* avpr2aa (133402516): arginine vasopressin receptor 2 [K04228]
* avpr2b.1 (133408694): arginine vasopressin receptor 2 [K04228]
* oxtra (133408451): oxytocin receptor [K04229]
* 133409072: oxytocin receptor [K04229]
* 133402145: galanin receptor type 1-like [K04230]
* 133402546: galanin receptor 2 [K04231]
* galr2b (133415001): galanin receptor 2 [K04231]
* 133413816: coagulation factor II (thrombin) receptor-like 1 [K04234]
* f2rl1.1 (133413817): coagulation factor II (thrombin) receptor-like 1 [K04234]
* f2rl2 (133399844): coagulation factor II (thrombin) receptor-like 2 [K04235]
* 133413818: coagulation factor II (thrombin) receptor-like 2 [K04235]
* si:ch211-132p1.2 (133407582): coagulation factor II (thrombin) receptor-like 3 [K04236]
* hcrtr2 (133409896): hypocretin (orexin) receptor 2 [K04239]
* 133404545: urotensin-2 receptor-like [K04241]
* fshr (133418248): follicle stimulating hormone receptor [K04247]
* lhcgr (133409395): lutropin-choriogonadotropic hormone receptor isoform X1 [K04248]
* tshr (133416778): thyrotropin receptor [K04249]
* 133404231: prostaglandin E receptor 1 [K04258]
* ptger1b (133414841): prostaglandin E receptor 1b (subtype EP1) [K04258]
* ptger2a (133406106): prostaglandin E receptor 2 [K04259]
* ptger3 (133406516): prostaglandin E2 receptor EP3 subtype [K04260]
* ptger4a (133399923): prostaglandin E receptor 4 [K04261]
* 133406074: prostaglandin E receptor 4 [K04261]
* ptger4c (133411562): prostaglandin E receptor 4 [K04261]
* ptger4b (133414073): prostaglandin E receptor 4 [K04261]
* ptgfr (133406535): prostaglandin F2-alpha receptor [K04262]
* ptgir (133404978): prostacyclin receptor [K04263]
* tbxa2r (133406781): thromboxane A2 receptor [K04264]
* 133409310: adenosine receptor A1-like [K04265]
* adora1b (133411846): adenosine receptor A1b [K04265]
* adora2aa (133400358): adenosine A2a receptor a [K04266]
* adora2ab (133413788): adenosine A2a receptor b [K04266]
* adora2b (133415656): adenosine receptor A2b isoform X1 [K04267]
* 133405352: P2Y purinoceptor 2 [K04269]
* p2ry1 (133405026): P2Y purinoceptor 1 [K04270]
* 133408873: P2Y purinoceptor 1 [K04270]
* p2ry4 (133407708): P2Y purinoceptor 4 [K04271]
* 133404803: P2Y purinoceptor 6 [K04272]
* lpar6a (133404927): lysophosphatidic acid receptor 6 [K04273]
* 133415774: lysophosphatidic acid receptor 6 [K04273]
* 133408060: lysophosphatidic acid receptor 6 isoform X1 [K04275]
* cnr2 (133402106): cannabinoid receptor 2 [K04278]
* ptafr (133413119): platelet-activating factor receptor isoform X1 [K04279]
* 133396149: gonadotropin-releasing hormone II receptor-like [K04280]
* gnrhr4 (133403167): gonadotropin releasing hormone receptor 4 [K04280]
* 133415530: putative gonadotropin-releasing hormone II receptor [K04280]
* trhrb (133395636): thyrotropin-releasing hormone receptor b [K04282]
* 133400937: thyrotropin-releasing hormone receptor [K04282]
* 133401916: thyrotropin-releasing hormone receptor [K04282]
* trhr2 (133402994): thyrotropin releasing hormone receptor 2 isoform X1 [K04282]
* 133411719: thyrotropin-releasing hormone receptor [K04282]
* ghsra (133413161): growth hormone secretagogue receptor [K04284]
* mtnr1aa (133404477): melatonin receptor type 1A [K04285]
* mtnr1c (133407557): melatonin receptor type 1A [K04285]
* mtnr1al (133407622): melatonin receptor type 1A [K04285]
* mtnr1ba (133404928): melatonin receptor type 1B [K04286]
* 133415575: melatonin receptor type 1B [K04286]
* s1pr1 (133406283): sphingosine 1-phosphate receptor 1 [K04288]
* lpar1 (133414011): lysophosphatidic acid receptor 1 [K04289]
* s1pr3a (133406095): sphingosine 1-phosphate receptor 3 [K04290]
* 133413912: sphingosine 1-phosphate receptor 3 [K04290]
* lpar2b (133403556): lysophosphatidic acid receptor 2b [K04291]
* s1pr2 (133415244): sphingosine 1-phosphate receptor 2 [K04292]
* s1pr4 (133406306): sphingosine 1-phosphate receptor 4 [K04293]
* lpar3 (133406661): lysophosphatidic acid receptor 3 [K04294]
* s1pr5b (133404093): sphingosine 1-phosphate receptor 5 [K04295]
* s1pr5a (133414696): sphingosine 1-phosphate receptor 5 [K04295]
* si:dkey-148a17.6 (133415453): leukotriene B4 receptor 1 [K04296]
* ltb4r2b (133412032): leukotriene B4 receptor 2b isoform X1 [K04297]
* 133405377: P2Y purinoceptor 14 [K04299]
* rxfp1 (133407313): relaxin family peptide receptor 1 [K04306]
* prlhr2a (133399535): prolactin releasing hormone receptor [K04314]
* si:dkey-202l22.3 (133405051): prolactin releasing hormone receptor [K04314]
* 133414108: prolactin releasing hormone receptor [K04314]
* mchr1a (133404426): melanin-concentrating hormone receptor 1 [K04320]
* 133408089: cysteinyl leukotriene receptor 1 [K04322]
* calcr (133395707): calcitonin receptor [K04576]
* calcrl2 (133400159): calcitonin receptor-like [K04577]
* 133403061: calcitonin receptor-like [K04577]
* calcrla (133410749): calcitonin receptor-like [K04577]
* 133417699: corticotropin releasing hormone receptor 1 [K04578]
* crhr2 (133411133): corticotropin releasing hormone receptor 2 [K04579]
* 133418132: glucagon-like peptide 2 receptor [K04582]
* 133395237: glucagon receptor [K04583]
* gcgrb (133404571): glucagon receptor [K04583]
* gcgra (133414871): glucagon receptor [K04583]
* ghrhrl (133406623): growth hormone releasing hormone receptor [K04584]
* pth1r (133411437): parathyroid hormone receptor 1 [K04585]
* pth3r (133417988): parathyroid hormone receptor 1 [K04585]
* 133406468: pituitary adenylate cyclase-activating polypeptide type I receptor [K04587]
* adcyap1r1a (133411914): pituitary adenylate cyclase-activating polypeptide type I receptor [K04587]
* 133411389: vasoactive intestinal polypeptide receptor-like [K04589]
* grm1b (133413028): metabotropic glutamate receptor 1b [K04603]
* grm1a (133416788): metabotropic glutamate receptor 1 isoform X1 [K04603]
* grm5b (133404824): metabotropic glutamate receptor 5b [K04604]
* grm5a (133416507): glutamate receptor, metabotropic 5a [K04604]
* grm2a (133408441): metabotropic glutamate receptor 2 [K04605]
* grm2b (133408531): metabotropic glutamate receptor 2 [K04605]
* grm3 (133403152): metabotropic glutamate receptor 3 [K04606]
* 133409706: metabotropic glutamate receptor 4-like [K04607]
* grm6a (133406747): metabotropic glutamate receptor 6 [K04608]
* 133408358: metabotropic glutamate receptor 6 [K04608]
* grm7 (133413684): metabotropic glutamate receptor 7 [K04609]
* grm8a (133397216): metabotropic glutamate receptor 8 [K04610]
* 133402589: metabotropic glutamate receptor 8 [K04610]
* gabbr1b (133395554): gamma-aminobutyric acid type B receptor [K04615]
* gabbr2 (133395959): gamma-aminobutyric acid type B receptor [K04615]
* gabbr1a (133401625): gamma-aminobutyric acid type B receptor [K04615]
* 133401860: gamma-aminobutyric acid type B receptor [K04615]
* gpr156 (133410315): gamma-aminobutyric acid type B receptor-like [K04617]
* chrna1 (133410178): nicotinic acetylcholine receptor alpha-1 [K04803]
* 133410621: nicotinic acetylcholine receptor alpha-1 [K04803]
* chrna2b (133417260): nicotinic acetylcholine receptor alpha-2 [K04804]
* chrna3 (133415597): nicotinic acetylcholine receptor alpha-3 [K04805]
* 133400112: nicotinic acetylcholine receptor alpha-4 [K04806]
* chrna5 (133397573): nicotinic acetylcholine receptor alpha-5 [K04807]
* chrna6 (133404246): nicotinic acetylcholine receptor alpha-6 [K04808]
* 133407794: nicotinic acetylcholine receptor alpha-6 [K04808]
* chrna11 (133395570): cholinergic receptor, nicotinic, alpha 11 [K04809]
* 133402043: nicotinic acetylcholine receptor alpha-7 [K04809]
* 133403991: nicotinic acetylcholine receptor alpha-7 [K04809]
* 133407392: nicotinic acetylcholine receptor alpha-7 [K04809]
* 133416162: nicotinic acetylcholine receptor alpha-7 [K04809]
* 133407808: nicotinic acetylcholine receptor alpha-9 [K04810]
* chrnb1l (133397902): nicotinic acetylcholine receptor beta-1 [K04812]
* chrnb1 (133397903): nicotinic acetylcholine receptor beta-1 [K04812]
* chrnb2 (133401248): nicotinic acetylcholine receptor beta-2 [K04813]
* chrnb5a (133404245): nicotinic acetylcholine receptor beta-2 [K04813]
* 133407440: nicotinic acetylcholine receptor beta-2 [K04813]
* chrnb3a (133403992): nicotinic acetylcholine receptor beta-3 [K04814]
* 133407393: nicotinic acetylcholine receptor beta-3 [K04814]
* chrnb4 (133415590): nicotinic acetylcholine receptor beta-4 [K04815]
* chrnd (133396426): nicotinic acetylcholine receptor delta [K04816]
* chrne (133416410): nicotinic acetylcholine receptor epsilon [K04817]
* chrng (133411737): nicotinic acetylcholine receptor gamma [K04818]
* nmur1a (133406458): neuromedin U receptor 1 [K05052]
* nmur3 (133408946): neuromedin U receptor 1 [K05052]
* 133411718: neuromedin U receptor 1 [K05052]
* mchr2b (133407942): melanin-concentrating hormone receptor 2 [K05054]
* lepr (133406343): leptin receptor [K05062]
* ghra (133399914): growth hormone receptor a [K05080]
* 133405911: growth hormone receptor [K05080]
* ghrb (133413658): growth hormone receptor b isoform X1 [K05080]
* prlra (133413917): prolactin receptor a isoform X1 [K05081]
* gabra5 (133406445): gamma-aminobutyric acid receptor subunit alpha [K05175]
* 133407614: gamma-aminobutyric acid receptor subunit alpha [K05175]
* gabra4 (133407673): gamma-aminobutyric acid receptor subunit alpha [K05175]
* gabra6a (133408095): gamma-aminobutyric acid receptor subunit alpha [K05175]
* 133410283: gamma-aminobutyric acid receptor subunit alpha [K05175]
* gabra2a (133412527): gamma-aminobutyric acid receptor subunit alpha [K05175]
* 133416035: gamma-aminobutyric acid receptor subunit alpha [K05175]
* gabra6b (133416177): gamma-aminobutyric acid receptor subunit alpha [K05175]
* gabra1 (133416178): gamma-aminobutyric acid receptor subunit alpha [K05175]
* gabrb3 (133406443): gamma-aminobutyric acid receptor subunit beta [K05181]
* gabrb2a (133408094): gamma-aminobutyric acid receptor subunit beta [K05181]
* 133410266: gamma-aminobutyric acid receptor subunit beta [K05181]
* gabrb1 (133412976): gamma-aminobutyric acid receptor subunit beta [K05181]
* 133416248: gamma-aminobutyric acid receptor subunit beta [K05181]
* gabrd (133400562): gamma-aminobutyric acid receptor subunit delta [K05184]
* 133406444: gamma-aminobutyric acid receptor subunit gamma [K05186]
* 133410277: gamma-aminobutyric acid receptor subunit gamma [K05186]
* gabrg1 (133412528): gamma-aminobutyric acid receptor subunit gamma [K05186]
* gabrg2 (133415770): gamma-aminobutyric acid receptor subunit gamma [K05186]
* gabrp (133407503): gamma-aminobutyric acid receptor subunit pi [K05189]
* gabrzb (133409564): gamma-aminobutyric acid receptor subunit pi [K05189]
* 133396475: gamma-aminobutyric acid receptor subunit rho [K05190]
* gabrr2a (133412361): gamma-aminobutyric acid receptor subunit rho [K05190]
* 133413205: gamma-aminobutyric acid receptor subunit rho [K05190]
* gabrr3a (133416267): gamma-aminobutyric acid receptor subunit rho [K05190]
* gabrb4 (133416132): gamma-aminobutyric acid receptor subunit theta [K05192]
* glra2 (133410346): glycine receptor alpha-2 [K05194]
* glra3 (133404171): glycine receptor alpha-3 [K05195]
* glrbb (133407944): glycine receptor, beta b isoform X1 [K05196]
* gria1a (133407411): glutamate receptor 1 [K05197]
* 133415612: glutamate receptor 1 [K05197]
* gria2b (133407312): glutamate receptor 2 [K05198]
* 133407804: glutamate receptor 3 isoform X1 [K05199]
* gria4a (133404695): glutamate receptor 4 [K05200]
* gria4b (133415807): glutamate receptor 4 [K05200]
* 133405523: glutamate receptor, ionotropic kainate 1 [K05201]
* grik1a (133416502): glutamate receptor, ionotropic kainate 1 [K05201]
* grik2 (133401088): glutamate receptor, ionotropic kainate 2 [K05202]
* 133416798: glutamate receptor, ionotropic kainate 2 [K05202]
* grik3 (133401294): glutamate receptor, ionotropic kainate 3 [K05203]
* grik4 (133405106): glutamate receptor, ionotropic kainate 4 [K05204]
* grik5 (133401379): glutamate receptor, ionotropic kainate 5 [K05205]
* grid1a (133409872): glutamate receptor delta-1 subunit [K05206]
* 133418191: glutamate receptor delta-1 subunit [K05206]
* grid2 (133399886): glutamate receptor delta-2 subunit [K05207]
* grin1b (133399616): glutamate receptor ionotropic, NMDA 1b isoform X1 [K05208]
* grin1a (133413356): glutamate receptor ionotropic, NMDA 1a isoform X1 [K05208]
* grin2aa (133414571): glutamate receptor ionotropic, NMDA 2A [K05209]
* grin2bb (133404453): glutamate receptor, ionotropic, N-methyl D-aspartate 2B, genome duplicate b [K05210]
* grin2ba (133414717): glutamate receptor ionotropic, NMDA 2B [K05210]
* grin2ca (133414765): glutamate receptor, ionotropic, N-methyl D-aspartate 2Ca [K05211]
* 133417764: glutamate receptor ionotropic, NMDA 2C [K05211]
* grin2da (133395867): glutamate receptor ionotropic, NMDA 2D isoform X1 [K05212]
* grin2db (133401938): glutamate receptor ionotropic, NMDA 2D [K05212]
* grin3a (133414121): glutamate receptor ionotropic, NMDA 3A [K05213]
* grin3ba (133412680): glutamate receptor ionotropic, NMDA 3B [K05214]
* p2rx1 (133416456): P2X purinoceptor 1 isoform X1 [K05215]
* p2rx2 (133399793): P2X purinoceptor 2 [K05216]
* p2rx3a (133408039): P2X purinoceptor 3a [K05217]
* 133413057: P2X purinoceptor 3 [K05217]
* 133405337: P2X purinoceptor 5 [K05219]
* p2rx5 (133416312): P2X purinoceptor 5 [K05219]
* 133400168: P2X purinoceptor 7 [K05220]
* trpv1 (133416308): transient receptor potential cation channel subfamily V member 1 [K05222]
* nmbb (133397322): neuromedin B [K05223]
* apln (133407631): apelin [K05225]
* cckb (133395681): cholecystokinin [K05226]
* 133401214: cholecystokinin [K05226]
* edn3b (133405056): endothelin-3 [K05227]
* pomca (133411166): proopiomelanocortin [K05228]
* 133416734: proopiomelanocortin [K05228]
* pmch (133397398): pro-melanin-concentrating hormone [K05229]
* pmchl (133413952): pro-melanin-concentrating hormone [K05229]
* npy (133395548): neuropeptide Y [K05232]
* 133402163: neuropeptide Y [K05232]
* nts (133402755): neurotensin [K05235]
* sst5 (133397594): somatostatin [K05237]
* 133405380: somatostatin [K05237]
* sst1.2 (133405381): somatostatin [K05237]
* tac1 (133395725): tachykinin 1 [K05239]
* tac3a (133402772): tachykinin 3 [K05240]
* tac4 (133415224): tachykinin 4 [K05241]
* si:ch211-131k2.2 (133418144): tachykinin 4 [K05241]
* avp (133400572): arginine vasopressin [K05242]
* oxt (133400576): oxytocin-neurophysin 1 [K05243]
* gal (133402821): galanin [K05244]
* hcrt (133415494): hypocretin (orexin) neuropeptide [K05246]
* npffl (133409022): neuropeptide FF-amide peptide [K05247]
* uts2a (133407777): urotensin 2 [K05248]
* tshba (133408610): thyrotropin subunit beta [K05251]
* 133414769: thyrotropin subunit beta [K05251]
* gnrh2 (133408551): gonadotropin-releasing hormone [K05252]
* gnrh3 (133409478): gonadotropin-releasing hormone [K05252]
* trh (133398090): thyrotropin-releasing hormone [K05253]
* crhb (133396593): corticotropin-releasing hormone [K05256]
* ucn3l (133397345): urocortin 2/3 [K05257]
* 133409094: urocortin 2/3 [K05257]
* gcgb (133410281): glucagon [K05259]
* 133412710: glucagon [K05259]
* ghrh (133408355): growth hormone-releasing hormone [K05260]
* pth1b (133416497): parathyroid hormone [K05261]
* adcyap1a (133396220): pituitary adenylate cyclase-activating polypeptide [K05262]
* adcyap1b (133411684): pituitary adenylate cyclase-activating polypeptide [K05262]
* vip (133409856): vasoactive intestinal peptide [K05264]
* mlnr (133405167): motilin receptor [K05266]
* npb (133404529): preproneuropeptide B [K05267]
* 133415018: preproneuropeptide B [K05267]
* prlh2 (133396491): prolactin-releasing peptide [K05269]
* smtla (133405015): somatolactin alpha [K05438]
* gh1 (133414361): somatotropin [K05438]
* prl2 (133397252): prolactin 2 [K05439]
* prl (133415125): prolactin [K05439]
* 133395200: LOW QUALITY PROTEIN: thyroid hormone receptor alpha-B-like [K05547]
* 133414588: thyroid hormone receptor alpha isoform X1 [K05547]
* tspo (133408575): translocator protein [K05770]
* nr3c1 (133408168): glucocorticoid receptor [K05771]
* 133415863: glucocorticoid receptor-like isoform X1 [K05771]
* 133395233: dopamine receptor D5 [K05840]
* drd5a (133408630): D(1B) dopamine receptor [K05840]
* 133397385: islet amyloid polypeptide [K08039]
* thrb (133395403): thyroid hormone receptor beta [K08362]
* kiss1ra (133411888): KISS1 receptor [K08374]
* npbwr2b (133413902): neuropeptides B/W receptor 2 [K08377]
* p2ry13 (133405477): P2Y purinoceptor 13 [K08388]
* 133396160: relaxin-3 receptor 1-like [K08397]
* 133414777: relaxin-3 receptor 1-like [K08397]
* 133410105: lutropin subunit beta [K08521]
* cga (133413040): glycoprotein hormones alpha chain [K08522]
* agt (133410131): angiotensinogen [K09821]
* 133402817: calcitonin [K12332]
* calca (133416696): calcitonin [K12332]
* adma (133399378): adrenomedullin [K12333]
* pdyn (133414947): proenkephalin-B [K15840]
* edn1 (133395767): endothelin-1 [K16366]
* pgrmc2 (133412379): membrane-associated progesterone receptor component 2 [K17278]
* pgrmc1 (133416445): membrane-associated progesterone receptor component 1 [K17278]
* 133411649: proenkephalin-A-like [K18832]
* rln3b (133404343): relaxin 3 [K22000]
* rln1 (133413322): relaxin 3 [K22000]
* rln3a (133415030): relaxin 3 [K22000]
* insl5a (133406735): insulin-like 5 [K22001]
* ucn1 (133417326): urocortin [K23142]
* uts2d (133405954): urotensin-2B [K24267]
* lypd6 (133410016): Ly-6/uPAR domain-containing protein 6 [K25367]
* gphb5 (133397962): glycoprotein hormone beta-5 [K25484]
* npvf (133396142): pro-FMRFamide-related neuropeptide VF [K25692]
* spx (133397373): spexin [K25694]
* ogfr (133409335): opioid growth factor receptor [K27951]
* 133410033: opioid growth factor receptor [K27951]

Name of this pathway: Neuroactive ligand-receptor interaction - Phycodurus eques (leafy seadragon)
KEGG pathway pee04080
Class: Environmental Information Processing > Signaling molecules and interaction
